# Glycolysis / Gluconeogenesis - Desulfitobacterium metallireducens
KEGG pathway dmt00010
Organism: Desulfitobacterium metallireducens (Prokaryotes > Bacteria > Clostridia > Desulfitobacterium)
Projected from a reference pathway through KEGG orthologs, so not all of it need apply to this organism.
Class: Metabolism > Carbohydrate metabolism

## Glycolysis (Embden-Meyerhof pathway), glucose => pyruvate (module M00001, complete in this genome)
Step 1: alpha-D-Glucose => alpha-D-Glucose 6-phosphate. ATP + alpha-D-Glucose <=> ADP + alpha-D-Glucose 6-phosphate (R01786, EC 2.7.1.2). Catalysed by glucokinase: DESME_06840.
Step 2: alpha-D-Glucose 6-phosphate <=> D-Fructose 6-phosphate (R13199, EC 5.3.1.9). Catalysed by glucose-6-phosphate isomerase: pgi (DESME_06835), DESME_14240.
Step 3: D-Fructose 6-phosphate => D-Fructose 1,6-bisphosphate. ATP + D-Fructose 6-phosphate <=> ADP + D-Fructose 1,6-bisphosphate (R00756, EC 2.7.1.11). Catalysed by 6-phosphofructokinase 1: DESME_06530; ATP-dependent phosphofructokinase / diphosphate-dependent phosphofructokinase: DESME_04580.
Step 4: D-Fructose 1,6-bisphosphate <=> Glycerone phosphate + D-Glyceraldehyde 3-phosphate (R01068, EC 4.1.2.13). Catalysed by fructose-bisphosphate aldolase, class II: DESME_15575.
Step 5: Glycerone phosphate <=> D-Glyceraldehyde 3-phosphate. D-Glyceraldehyde 3-phosphate <=> Glycerone phosphate (R01015, EC 5.3.1.1). Catalysed by triosephosphate isomerase (TIM): tpiA (DESME_15170).
Step 6: D-Glyceraldehyde 3-phosphate <=> 3-Phospho-D-glyceroyl phosphate. D-Glyceraldehyde 3-phosphate + Orthophosphate + NAD+ <=> 3-Phospho-D-glyceroyl phosphate + NADH + H+ (R01061, EC 1.2.1.12). Catalysed by glyceraldehyde 3-phosphate dehydrogenase (phosphorylating): gapA (DESME_07420), gapA (DESME_07550).
Step 7: 3-Phospho-D-glyceroyl phosphate <=> 3-Phospho-D-glycerate. ATP + 3-Phospho-D-glycerate <=> ADP + 3-Phospho-D-glyceroyl phosphate (R01512, EC 2.7.2.3). Catalysed by phosphoglycerate kinase: pgk (DESME_15175).
Step 8: 3-Phospho-D-glycerate <=> 2-Phospho-D-glycerate. 2-Phospho-D-glycerate <=> 3-Phospho-D-glycerate (R01518, EC 5.4.2.12). Catalysed by 2,3-bisphosphoglycerate-independent phosphoglycerate mutase: DESME_15165.
Step 9: 2-Phospho-D-glycerate <=> Phosphoenolpyruvate. 2-Phospho-D-glycerate <=> Phosphoenolpyruvate + H2O (R00658, EC 4.2.1.11). Catalysed by enolase 1/2/3: eno (DESME_15160).
Step 10: Phosphoenolpyruvate => Pyruvate. ATP + Pyruvate <=> ADP + Phosphoenolpyruvate (R00200, EC 2.7.1.40). Catalysed by pyruvate kinase: DESME_07555.

## Gluconeogenesis, oxaloacetate => fructose-6P (module M00003, complete in this genome)
Step 1: Oxaloacetate => Phosphoenolpyruvate. ATP + Oxaloacetate <=> ADP + Phosphoenolpyruvate + CO2 (R00341, EC 4.1.1.49). Catalysed by phosphoenolpyruvate carboxykinase (ATP): DESME_05055.
Step 2: Phosphoenolpyruvate <=> 2-Phospho-D-glycerate. Reaction R00658 (eno), as in step 9 of module M00001.
Step 3: 2-Phospho-D-glycerate <=> 3-Phospho-D-glycerate. Reaction R01518 (DESME_15165), as in step 8 of module M00001.
Step 4: 3-Phospho-D-glycerate <=> 3-Phospho-D-glyceroyl phosphate. Reaction R01512 (pgk), as in step 7 of module M00001.
Step 5: 3-Phospho-D-glyceroyl phosphate <=> D-Glyceraldehyde 3-phosphate. Reaction R01061 (gapA), as in step 6 of module M00001.
Step 6: D-Glyceraldehyde 3-phosphate <=> Glycerone phosphate. Reaction R01015 (tpiA), as in step 5 of module M00001.
Step 7: Glycerone phosphate + D-Glyceraldehyde 3-phosphate <=> D-Fructose 1,6-bisphosphate. Reaction R01068 (DESME_15575), as in step 4 of module M00001.
Step 8: D-Fructose 1,6-bisphosphate => D-Fructose 6-phosphate. D-Fructose 1,6-bisphosphate + H2O <=> D-Fructose 6-phosphate + Orthophosphate (R00762, EC 3.1.3.11). Catalysed by fructose-1,6-bisphosphatase II: glpX (DESME_15565).

## Further reactions
* Pyruvate <=> Acetyl-CoA. 2 Reduced ferredoxin + Acetyl-CoA + CO2 + 2 H+ <=> 2 Oxidized ferredoxin + Pyruvate + CoA (R01196, EC 1.2.7.1, 1.2.7.11). Catalysed by pyruvate ferredoxin oxidoreductase alpha subunit: DESME_08130; pyruvate ferredoxin oxidoreductase beta subunit: DESME_08125; pyruvate ferredoxin oxidoreductase delta subunit: DESME_08135; pyruvate ferredoxin oxidoreductase gamma subunit: DESME_08120; 2-oxoglutarate/2-oxoacid ferredoxin oxidoreductase subunit alpha: DESME_10210; 2-oxoglutarate/2-oxoacid ferredoxin oxidoreductase subunit beta: DESME_10205; pyruvate-ferredoxin/flavodoxin oxidoreductase: DESME_00120, DESME_13670.
* Enzyme N6-(dihydrolipoyl)lysine <=> Enzyme N6-(lipoyl)lysine. Enzyme N6-(dihydrolipoyl)lysine + NAD+ <=> Enzyme N6-(lipoyl)lysine + NADH + H+ (R07618, EC 1.8.1.4). Catalysed by dihydrolipoyl dehydrogenase: DESME_12430.
* beta-D-Glucose => beta-D-Glucose 6-phosphate. ATP + beta-D-Glucose <=> ADP + beta-D-Glucose 6-phosphate (R01600, EC 2.7.1.2). Catalysed by glucokinase: DESME_06840.
* alpha-D-Glucose 6-phosphate <=> beta-D-Glucose 6-phosphate (R02739, EC 5.3.1.9). Catalysed by glucose-6-phosphate isomerase: pgi, DESME_14240.
* alpha-D-Glucose 6-phosphate <=> beta-D-Fructose 6-phosphate (R02740, EC 5.3.1.9). Catalysed by glucose-6-phosphate isomerase: pgi, DESME_14240.
* D-Fructose 6-phosphate <=> D-Fructose 1,6-bisphosphate. Diphosphate + D-Fructose 6-phosphate <=> Orthophosphate + D-Fructose 1,6-bisphosphate (R00764, EC 2.7.1.90). Catalysed by ATP-dependent phosphofructokinase / diphosphate-dependent phosphofructokinase: DESME_04580.
* Pyruvate <=> Phosphoenolpyruvate. ATP + Pyruvate + Orthophosphate <=> AMP + Phosphoenolpyruvate + Diphosphate (R00206, EC 2.7.9.1). Catalysed by pyruvate, orthophosphate dikinase: DESME_13010.
* Acetate => Acetyl-CoA. ATP + Acetate + CoA <=> AMP + Diphosphate + Acetyl-CoA (R00235, EC 6.2.1.1). Catalysed by acetyl-CoA synthetase: DESME_01660.
* Acetaldehyde <=> Acetate. Acetaldehyde + NAD+ + H2O <=> Acetate + NADH + H+ (R00710, EC 1.2.1.3). Catalysed by aldehyde dehydrogenase (NAD+): DESME_14670.
* Ethanol <=> Acetaldehyde. Ethanol + NAD+ <=> Acetaldehyde + NADH + H+ (R00754, EC 1.1.1.1). Catalysed by alcohol dehydrogenase, propanol-preferring: DESME_02850; alcohol dehydrogenase: DESME_01170.
* D-Glucose 1-phosphate <=> alpha-D-Glucose 6-phosphate (R00959, EC 5.4.2.2). Catalysed by phosphoglucomutase: DESME_07240.

## Modules complete in this genome
* Glycolysis, core module involving three-carbon compounds (M00002)
* Gluconeogenesis, oxaloacetate => fructose-6P (M00003)
* Glycolysis (Embden-Meyerhof pathway), glucose => pyruvate (M00001)
* Pyruvate oxidation, pyruvate => acetyl-CoA (M00307)
